One subsystem of AGORA2 Escherichia coli MS 79 10, a genome-scale metabolic model of Escherichia coli MS 79 10, version 2.01: 34 reactions and 29 genes.

1. 5-deoxyadenosine nuclosidase
   5-Deoxyadenosine + H2O → 5-deoxyribose + Adenine  (cytosol)

2. acetylglutamate kinase, EC 2.7.2.8
   N-acetyl-L-glutamate(2-) + ATP → N-acetyl-L-gamma-glutamyl phosphate(3-) + ADP  (cytosol)
   Genes: HMPREF9349_RS07155

3. Trans-aconitate methyltransferase, EC 2.1.1.144
   trans-Aconitate + S-Adenosyl-L-methionine → E-3-carboxy-2-pentenedioate 6-methyl ester + S-Adenosyl-L-homocysteine  (cytosol)
   Genes: HMPREF9349_RS06375

4. acetylornithine transaminase, EC 2.6.1.11
   N(2)-acetyl-L-ornithine + 2-Oxoglutarate ⇌ 2-acetamido-5-oxopentanoate + L-glutamate  (cytosol)
   Genes: HMPREF9349_RS11070

5. glutamate 5-kinase, EC 2.7.2.11
   ATP + L-glutamate → ADP + L-Glutamate 5-phosphate  (cytosol)
   Genes: HMPREF9349_RS02525

6. Glutamate-5-semialdehyde dehydrogenase, reversible, EC 1.2.1.41
   L-Glutamate 5-phosphate + H+ + NADPH ⇌ L-Glutamate 5-semialdehyde + NADP+ + phosphate  (cytosol)
   Genes: HMPREF9349_RS02520

7. Adenosylmethionine Decarboxylase, EC 4.1.1.50
   S-Adenosyl-L-methionine + H+ → S-Adenosylmethioninamine + CO2  (cytosol)
   Genes: HMPREF9349_RS21700

8. allophanate hydrolase, EC 3.5.1.54
   Allophanate + H2O + 3 H+ → 2 CO2 + 2 Ammonium  (cytosol)
   Genes: HMPREF9349_RS04430 and HMPREF9349_RS04435

9. amidase, EC 3.5.1.4
   4-Guanidinobutanamide + H2O → 4-Guanidinobutanoate + Ammonium  (cytosol)
   Genes: HMPREF9349_RS01780

10. amidase, EC 3.5.1.4
   H2O + 2-Phenylacetamide → Ammonium + phenylacetate  (cytosol)
   Genes: HMPREF9349_RS01780

11. amidase, EC 3.5.1.4
   Acetamide + H2O → Acetate + Ammonium  (cytosol)
   Genes: HMPREF9349_RS01780

12. amidase, EC 3.5.1.4
   Acrylamide + H2O → acrylate + Ammonium  (cytosol)
   Genes: HMPREF9349_RS01780

13. arginine decarboxylase, EC 4.1.1.19
   L-arginine + H+ → agmatinium(2+) + CO2  (cytosol)
   Genes: HMPREF9349_RS17490 or HMPREF9349_RS18465

14. agmatinase, EC 3.5.3.11
   agmatinium(2+) + H2O → Putrescine + Urea  (cytosol)
   Genes: HMPREF9349_RS18455

15. Putrescine Transaminase, EC 2.6.1.29
   2-Oxoglutarate + Putrescine → 4-Aminobutanal + L-glutamate  (cytosol)
   Genes: HMPREF9349_RS15670

16. Arginine succinyltransferase, EC 2.3.1.109
   L-arginine + Succinyl-CoA → CoA + H+ + N2-Succinyl-L-arginine  (cytosol)
   Genes: HMPREF9349_RS20545

17. Succinylarginine dihydrolase, EC 2.6.1.69
   2 H2O + 2 H+ + N2-Succinyl-L-arginine → CO2 + 2 Ammonium + N2-Succinyl-L-ornithine  (cytosol)
   Genes: HMPREF9349_RS20555

18. Succinylornithine transaminase, EC 2.6.1.81
   2-Oxoglutarate + N2-Succinyl-L-ornithine → L-glutamate + N2-Succinyl-L-glutamate 5-semialdehyde  (cytosol)
   Genes: HMPREF9349_RS20540

19. Succinylglutamic semialdehyde dehydrogenase, EC 1.2.1.71
   H2O + NAD+ + N2-Succinyl-L-glutamate 5-semialdehyde → 2 H+ + NADH + N2-Succinyl-L-glutamate  (cytosol)
   Genes: HMPREF9349_RS20550

20. Succinylglutamate desuccinylase, EC 3.5.1.96
   H2O + N2-Succinyl-L-glutamate → L-glutamate + Succinate  (cytosol)
   Genes: HMPREF9349_RS20560

21. Carbamate kinase
   ATP + CO2 + Ammonium → ADP + Carbamoyl phosphate + 2 H+  (cytosol)
   Genes: HMPREF9349_RS08435 or HMPREF9349_RS09215

22. L-Erythro-4-Hydroxyglutamate:2-Oxoglutarate Aminotransferase, EC 2.6.1.1
   2-Oxoglutarate + erythro-4-hydroxy-L-glutamate(1-) → 4-hydroxy-2-oxoglutarate(2-) + L-glutamate  (cytosol)
   Genes: HMPREF9349_RS01705

23. 2-dehydro-3-deoxy-phosphogluconate aldolase, EC 4.1.2.14
   4-hydroxy-2-oxoglutarate(2-) ⇌ glyoxylate + Pyruvate  (cytosol)
   Genes: HMPREF9349_RS20105 and (HMPREF9349_RS20105 or HMPREF9349_RS18430)

24. gamma-glutamyl-gamma aminobutyric acid dehydrogenase, EC 1.2.1.-
   gamma-glutamyl-gamma-butyraldehyde + H2O + NADP+ ⇌ gamma-glutamyl-gamma aminobutyric acid + 2 H+ + NADPH  (cytosol)
   Genes: HMPREF9349_RS11875

25. Gamma-glutamyl-gamma aminobutyric acid dehydrogenase, NAD, EC 1.2.1.-
   gamma-glutamyl-gamma-butyraldehyde + H2O + NAD+ ⇌ gamma-glutamyl-gamma aminobutyric acid + 2 H+ + NADH  (cytosol)
   Genes: HMPREF9349_RS11875

26. methylthioadenosine nucleosidase, EC 3.2.2.16
   5-Methylthioadenosine + H2O → 5-Methylthio-D-ribose + Adenine  (cytosol)
   Genes: HMPREF9349_RS08330 and HMPREF9349_RS08330

27. L-ProlineNADP+ 5-oxidoreductase, EC 1.5.1.2
   NADP+ + L-proline ⇌ 1-Pyrroline-5-carboxylate + 2 H+ + NADPH  (cytosol)
   Genes: HMPREF9349_RS19720

28. L-ProlineNAD+ 5-Oxidoreductase, EC 1.5.1.2, 1.5.99.8
   NAD+ + L-proline → 1-Pyrroline-5-carboxylate + 2 H+ + NADH  (cytosol)
   Genes: HMPREF9349_RS19720

29. Proline Dehydrogenase, EC 1.5.-.-, 1.5.99.8
   FAD + L-proline → 1-Pyrroline-5-carboxylate + FADH2 + H+  (cytosol)
   Genes: HMPREF9349_RS05020

30. Proline dehydrogenase (trans-4-Hydroxy-L-proline), EC 1.5.99.8
   trans-4-hydroxy-L-proline + FAD ⇌ L-1-Pyrroline-3-hydroxy-5-carboxylate + FADH2 + H+  (cytosol)
   Genes: HMPREF9349_RS05020

31. Glutathionylspermidine amidase, EC 3.5.1.78
   Glutathionylspermidine + H2O → Reduced glutathione + Spermidine  (cytosol)
   Genes: HMPREF9349_RS01335

32. Glutathionylspermidine synthetase, EC 6.3.1.8
   ATP + Reduced glutathione + Spermidine → ADP + Glutathionylspermidine + H+ + phosphate  (cytosol)
   Genes: HMPREF9349_RS01335

33. Spermidine acetyltransferase, EC 2.3.1.57
   Acetyl-CoA + Spermidine → N(1)-acetylspermidinium(2+) + CoA + H+  (cytosol)
   Genes: HMPREF9349_RS11415

34. Spermidine acetyltransferase (N8), EC 2.3.1.57, 2.6.1.29
   Acetyl-CoA + Spermidine → CoA + H+ + N(8)-acetylspermidinium(2+)  (cytosol)
   Genes: HMPREF9349_RS11415

Genes: HMPREF9349_RS07155, HMPREF9349_RS06375, HMPREF9349_RS11070, HMPREF9349_RS21700, HMPREF9349_RS18455, HMPREF9349_RS04430, HMPREF9349_RS04435, HMPREF9349_RS01780, HMPREF9349_RS17490, HMPREF9349_RS18465, HMPREF9349_RS20545, HMPREF9349_RS08435, HMPREF9349_RS09215, HMPREF9349_RS20105, HMPREF9349_RS18430, HMPREF9349_RS01705, HMPREF9349_RS02520, HMPREF9349_RS11875, HMPREF9349_RS02525, HMPREF9349_RS01335, HMPREF9349_RS08330, HMPREF9349_RS19720, HMPREF9349_RS05020, HMPREF9349_RS15670, HMPREF9349_RS20555, HMPREF9349_RS20560, HMPREF9349_RS20550, HMPREF9349_RS20540, HMPREF9349_RS11415

Subsystem: Arginine and proline metabolism